Iron-sulfur cluster biosynthesis in Ramlibacter tataouinensis

Class: Cofactor biosynthesis. Proteins placed by automatic annotation (unreviewed entries).

Member: cysteine desulfurase (EC 2.8.1.7). Genes: iscS (UC35_21030, A0A127JY07)
  (sulfur carrier)-H + L-cysteine = (sulfur carrier)-SH + L-alanine [RHEA:43892]
